One subsystem of Gut microbiome atlas model msp_0502, a genome-scale metabolic model of unclassified Bacteroides (metagenomic species pangenome msp_0502): 7 reactions.
The model file names no subsystems; reactions are grouped by the subsystem or pathway that their identifiers have in BiGG, VMH, KEGG or MetaCyc, so a group may be only a fragment of its pathway.

- NADH + H+ + D-Glyceraldehyde → NAD + Glycerol in the cytosol. Glycerol:NAD+ oxidoreductase (EC 1.1.1.1, 1.1.1.2, 1.1.1.21, 1.1.1.72), no gene assigned.
- NADPH + H+ + D-Glyceraldehyde → NADP + Glycerol in the cytosol. Glycerol:NADP+ oxidoreductase (EC 1.1.1.1, 1.1.1.2, 1.1.1.21, 1.1.1.72), no gene assigned.
- Glycerol-3-phosphate + Acyl-CoA → CoA + 1-Acyl-sn-glycerol 3-phosphate in the cytosol. acyl-CoA:sn-glycerol-3-phosphate 1-O-acyltransferase (EC 2.3.1.15), no gene assigned.
- 1-Acyl-sn-glycerol 3-phosphate + Acyl-CoA → CoA + 1,2-diacyl-sn-glycerol 3-phosphate in the cytosol. 1-acylglycerol-3-phosphate O-acyltransferase (EC 2.3.1.51), no gene assigned.
- ATP + 1,2-Diacyl-sn-glycerol → ADP + 1,2-diacyl-sn-glycerol 3-phosphate in the cytosol. ATP:1,2-diacylglycerol 3-phosphotransferase (EC 2.7.1.107), no gene assigned.
- UDP-6-sulfoquinovose + 1,2-Diacyl-sn-glycerol ⇌ UDP + SQDG in the cytosol. UDP-sulfoquinovose:diacylglycerol alpha-D-sulfoquinovosyltransferase (EC 2.4.1.-), no gene assigned.
- H2O + DGDG → Galactose + MGDG in the cytosol. Digalactosyl-diacylglycerol galactohydrolase (EC 3.2.1.22), no gene assigned.

Subsystem: Glycerolipid metabolism